Thiamine diphosphate biosynthesis in Lactococcus garvieae Lg2

Class: Cofactor biosynthesis. Proteins placed by automatic annotation (unreviewed entries).

Member: tRNA uracil 4-sulfurtransferase (EC 2.8.1.4). Genes: thiI (LCGL_0252, F9VBL1)
  [ThiI sulfur-carrier protein]-S-sulfanyl-L-cysteine + a uridine in tRNA + 2 reduced [2Fe-2S]-[ferredoxin] + ATP + H(+) = [ThiI sulfur-carrier protein]-L-cysteine + a 4-thiouridine in tRNA + 2 oxidized [2Fe-2S]-[ferredoxin] + AMP + diphosphate [RHEA:24176]
  [ThiS sulfur-carrier protein]-C-terminal Gly-Gly-AMP + S-sulfanyl-L-cysteinyl-[cysteine desulfurase] + AH2 = [ThiS sulfur-carrier protein]-C-terminal-Gly-aminoethanethioate + L-cysteinyl-[cysteine desulfurase] + A + AMP + 2 H(+) [RHEA:43340]
